Hopanoid biosynthesis in Minwuia thermotolerans

Class: Secondary metabolite biosynthesis. Proteins placed by automatic annotation (unreviewed entries).

Other members. Genes: shc (CVT23_00450, A0A2M9G789)
